Histidine metabolism in Parvibaculum lavamentivorans DS 1
Subsystem of EMBL GEMs Parvibaculum lavamentivorans DS 1, a genome-scale metabolic model of Parvibaculum lavamentivorans DS 1. It holds 15 reactions and 15 genes.
The model file names no subsystems; reactions are grouped by the subsystem or pathway that their identifiers have in BiGG, VMH, KEGG or MetaCyc, so a group may be only a fragment of its pathway.

1. Phosphoribosylpyrophosphate synthetase (PRPPS), EC 2.7.6.1
   ATP + Alpha-D-Ribose 5-phosphate ⇌ AMP + H+ + 5-Phospho-alpha-D-ribose 1-diphosphate  (cytosol)
   Genes: WP_003050021.1 or WP_012111178.1

2. ATP phosphoribosyltransferase (ATPPRT), EC 2.4.2.17
   ATP + 5-Phospho-alpha-D-ribose 1-diphosphate → Diphosphate + 1-(5-Phosphoribosyl)-ATP  (cytosol)
   Genes: WP_011995514.1

3. Phosphoribosyl-ATP pyrophosphatase (PRATPP), EC 3.6.1.31
   H2O + 1-(5-Phosphoribosyl)-ATP → H+ + Diphosphate + 1-(5-Phosphoribosyl)-AMP  (cytosol)
   Genes: WP_012110118.1 or WP_041536019.1

4. Phosphoribosyl-AMP cyclohydrolase (PRAMPC), EC 3.5.4.19
   H2O + 1-(5-Phosphoribosyl)-AMP → 1-(5-Phosphoribosyl)-5-[(5-phosphoribosylamino)methylideneamino]imidazole-4-carboxamide  (cytosol)
   Genes: WP_041536019.1

5. 1-(5-phosphoribosyl)-5-[(5-phosphoribosylamino)methylideneamino)imidazole-4-carboxamide isomerase (PRMICI), EC 5.3.1.16
   1-(5-Phosphoribosyl)-5-[(5-phosphoribosylamino)methylideneamino]imidazole-4-carboxamide ⇌ 5-[(5-phospho-1-deoxyribulos-1-ylamino)methylideneamino]-1-(5-phosphoribosyl)imidazole-4-carboxamide  (cytosol)
   Genes: WP_012110122.1

6. Imidazole-glycerol-3-phosphate synthase (IG3PS), EC 4.1.3.-
   L-Glutamine + 5-[(5-phospho-1-deoxyribulos-1-ylamino)methylideneamino]-1-(5-phosphoribosyl)imidazole-4-carboxamide → 5-Amino-1-(5-Phospho-D-ribosyl)imidazole-4-carboxamide + D-erythro-1-(Imidazol-4-yl)glycerol 3-phosphate + L-Glutamate + H+  (cytosol)
   Genes: WP_012110121.1 and WP_012110123.1

7. Imidazoleglycerol-phosphate dehydratase (IGPDH), EC 4.2.1.19
   D-erythro-1-(Imidazol-4-yl)glycerol 3-phosphate → H2O + 3-(Imidazol-4-yl)-2-oxopropyl phosphate  (cytosol)
   Genes: WP_012110125.1

8. Histidinol-phosphate transaminase (HSTPT), EC 2.6.1.9
   L-Glutamate + 3-(Imidazol-4-yl)-2-oxopropyl phosphate → 2-Oxoglutarate + L-Histidinol phosphate  (cytosol)
   Genes: WP_012110490.1

9. Histidinol-phosphatase (HISTP), EC 3.1.3.15
   H2O + L-Histidinol phosphate → L-Histidinol + Phosphate  (cytosol)
   Genes: WP_012111019.1

10. Histidinol dehydrogenase (HISTD), EC 1.1.1.23
   H2O + L-Histidinol + 2 Nicotinamide adenine dinucleotide → 3 H+ + L-Histidine + 2 Nicotinamide adenine dinucleotide - reduced  (cytosol)
   Genes: WP_011995435.1

11. Histidase r (HISDr), EC 4.3.1.3
   L-Histidine → Ammonium + Urocanate  (cytosol)
   Genes: WP_011995035.1 or WP_083762527.1

12. Urocanase (URCN), EC 4.2.1.49
   H2O + Urocanate → 4-Imidazolone-5-propanoate  (cytosol)

13. Imidazolonepropionase (IZPN), EC 3.5.2.7
   H2O + 4-Imidazolone-5-propanoate → H+ + N-Formimidoyl-L-glutamate  (cytosol)

14. FORGLUIH, EC 3.5.3.13
   2 H+ + H2O + N-Formimidoyl-L-glutamate → Ammonia + N-Formyl-L-glutamate  (cytosol)

15. N-Formyl-L-glutamate amidohydrolase (NFORGLUAH), EC 3.5.1.68
   H2O + N-Formyl-L-glutamate → Formate + L-Glutamate + 2 H+  (cytosol)
   Genes: WP_012110911.1